Toll Like Receptor 5 (TLR5) Cascade

Organism: Plasmodium falciparum
Source: Reactome R-PFA-168176; GO: toll-like receptor 5 signaling pathway (GO:0034146)

Inferred computationally, by protein orthology, from the curated human pathway; names of forms and residue numbers follow that pathway's proteins.

Evidence (PubMed): 11323673, 11489966

Part of: Toll-like Receptor Cascades
Contains the pathways:
- MyD88 cascade initiated on plasma membrane

Genes (sub-pathways included) (9): CDPK1, CDPK2, CDPK3, CDPK4, PF3D7_0926000, PF3D7_1104900, PF3D7_1352600, Q7KQK7, Q8IID5